Organism: Galdieria sulphuraria
Source: MapMan bin assignment (Mercator4 X4, Ensembl Plants 39)

N-glycan-dependent machinery (3):
Gasu_01530, Gasu_18640, Gasu_52030

N-glycan-independent machinery (1):
Gasu_17030

NAC ribosome-associated chaperone complex (2):
Gasu_49770, Gasu_08600

Catalyst activities (25):
Gasu_14590 Gasu_53560 Gasu_30690 Gasu_57810 Gasu_36910 Gasu_30350 Gasu_57700 Gasu_56370 Gasu_06790 Gasu_42850 Gasu_31360 Gasu_12320 Gasu_35920 Gasu_03910 Gasu_04460 Gasu_66070 Gasu_01560 Gasu_35040 Gasu_30530 Gasu_50780 Gasu_19080 Gasu_53630 Gasu_04400 Gasu_27570 Gasu_17550

MapMan bin: Protein modification > protein folding and quality control
Identifier: 18.13
Parent bin: Protein modification
Child terms with annotated genes: Protein modification > protein folding and quality control > N-glycan-dependent machinery (3); Protein modification > protein folding and quality control > N-glycan-independent machinery (1); Protein modification > protein folding and quality control > NAC ribosome-associated chaperone complex (2); Protein modification > protein folding and quality control > protein folding catalyst activities (25)
